XMP biosynthesis via de novo pathway in Xanthomonas pisi

Class: Purine metabolism. Proteins placed by automatic annotation (unreviewed entries).

Sub-pathway: XMP from IMP
Step 1 of 1: IMP dehydrogenase (EC 1.1.1.205). Genes: guaB (XpiCFBP4643_13725, A0A2S7D188)
  IMP + NAD(+) + H2O = XMP + NADH + H(+) [RHEA:11708]
